Organism: Pseudomonas protegens CHA0. Proteins placed by automatic annotation (unreviewed entries).

Sub-pathway: L-leucine from 3-methyl-2-oxobutanoate
Step 1 of 4: 2-isopropylmalate synthase (EC 2.3.3.13). Genes: leuA1 (PFLCHA0_c41840, A0A2C9ER01), leuA2 (PFLCHA0_c49310, A0A2C9ESU3)
  3-methyl-2-oxobutanoate + acetyl-CoA + H2O = (2S)-2-isopropylmalate + CoA + H(+) [RHEA:21524]
Step 2 of 4: 3-isopropylmalate dehydratase (EC 4.2.1.33). Genes: leuC (PFLCHA0_c21100, A0A2C9EJQ2), leuD (PFLCHA0_c21110, A0A2C9EJQ5)
  (2R,3S)-3-isopropylmalate = (2S)-2-isopropylmalate [RHEA:32287]
Step 3 of 4: 3-isopropylmalate dehydrogenase (EC 1.1.1.85). Genes: leuB (PFLCHA0_c21130, A0A2C9EJV9)
  (2R,3S)-3-isopropylmalate + NAD(+) = 4-methyl-2-oxopentanoate + CO2 + NADH [RHEA:32271]
Step 4 of 4: branched-chain-amino-acid transaminase (EC 2.6.1.42). Genes: ilvE (PFLCHA0_c25930, A0A2C9EL36)
  L-valine + 2-oxoglutarate = 3-methyl-2-oxobutanoate + L-glutamate [RHEA:24813]
  L-isoleucine + 2-oxoglutarate = (S)-3-methyl-2-oxopentanoate + L-glutamate [RHEA:24801]
  L-leucine + 2-oxoglutarate = 4-methyl-2-oxopentanoate + L-glutamate [RHEA:18321]

Pathway: L-leucine biosynthesis (amino-acid biosynthesis) in Pseudomonas protegens CHA0.
